Type II secretion/Type IV pili in Mitsuaria 7

Genome GCF_001653795.1 (Betaproteobacteria); 10 of 27 orthologous groups present.

- FimT, Type IV pilus assembly protein FimT or FimU (COG4970): ABE85_RS06000 (WP_067271192.1, 202 aa)
- GspD, Type II/type III secretion systems/type IV pilus secretin GspD/PulD/PilQ/YscC/InvG/EscC/HrcC,GspD/ SctC family (COG1450): ABE85_RS05805 (WP_067271091.1, 546 aa), ABE85_RS07000 (WP_082938398.1, 711 aa), ABE85_RS25895 (WP_067283669.1, 602 aa)
- GspE, Type II secretion system/type IV pilus assembly ATPase GspE/PulE/PilB (COG2804): ABE85_RS05790 (WP_067271080.1, 615 aa), ABE85_RS05870 (WP_082938359.1, 845 aa), ABE85_RS26625 (WP_082939141.1, 632 aa)
- GspF, Type II secretion system/type IV pilus membrane platform protein GspF/PulF/PilC (COG1459): ABE85_RS05785 (WP_067271077.1, 359 aa)
- GspO, Type II secretion system/type IV prepilin peptidase GspO/PulO/PilD (COG2165): ABE85_RS03715 (WP_082938291.1, 513 aa)
- PulJ, Type II secretion system protein PulJ/XcpW (COG4795): ABE85_RS05990 (WP_067271189.1, 233 aa)
- FimV, Type IV pilus assembly protein FimV (COG3170): ABE85_RS05585 (WP_231993239.1, 903 aa), ABE85_RS11060 (WP_157522213.1, 708 aa)
- PilE, Type IV pilus minor pilin/pseudopilin PilE (COG4968): ABE85_RS05995 (WP_197507218.1, 159 aa), ABE85_RS23815 (WP_067280689.1, 141 aa)
- PilF, Type IV pilus assembly pilotin PilF, contains TPR repeats (COG3063): ABE85_RS02785 (WP_082938264.1, 412 aa), ABE85_RS13575 (WP_067275336.1, 537 aa), ABE85_RS13940 (WP_067275552.1, 273 aa)
- PilV, Type IV pilus minor pilin/pseudopilin PilV (COG4967): ABE85_RS05980 (WP_197507217.1, 177 aa)
Not found in this genome: EpsS (COG6003), GspC (COG3031), GspL (COG4972), GspM (COG3166), GspN (COG6001), GspO (COG1989), GspS (COG6002), ComE (COG4796), PilO (COG3167), PilA (COG4969), PilJ (COG6004), PilT (COG2805), PilW (COG4966), PilX (COG4726), PilY1 (COG3419), PilX2 (COG6006), PilY2 (COG6005)
